TCF21: predicted functional interactions
Reactome functional interaction network. Organism: Homo sapiens.

- TCF21 has a predicted functional interaction (classifier score) with HOXB6 (0.92), KLF15 (0.89), TCF12 (0.91), TCF3 (0.95).